A KEGG organism pathway
Organism: Gemmatimonas groenlandica (Prokaryotes > Bacteria > Gemmatimonadota > Gemmatimonas)
The steps and any description are KEGG's general ones. This genome's genes are matched to them by orthology.
Only part of this genome's gene assignments is listed here.

[Reactions]
  Gangliotriaosylceramide-II3 sulfate => Lactosylceramide sulfate. Gangliotriaosylceramide-II3 sulfate + H2O <=> Lactosylceramide sulfate + N-Acetyl-D-galactosamine (R12963, EC 3.2.1.52). Catalysed by hexosaminidase: HKW67_09205, HKW67_09295.
  Globoside => alpha-D-Galactosyl-(1->4)-beta-D-galactosyl-(1->4)-beta-D-glucosyl-(1<->1)-ceramide. alpha-D-Galactosyl-(1->4)-beta-D-galactosyl-(1->4)-beta-D-glucosyl-(1<->1)-ceramide + N-Acetyl-D-galactosamine <=> Globoside + H2O (R04184, EC 3.2.1.52). Catalysed by hexosaminidase: HKW67_09205, HKW67_09295.
  N-Acetyl-D-galactosaminyl-(N-acetylneuraminyl)-D-galactosyl-D-glucosylceramide => GM3. N-Acetyl-D-galactosaminyl-(N-acetylneuraminyl)-D-galactosyl-D-glucosylceramide + H2O <=> GM3 + N-Acetyl-D-galactosamine (R04586, EC 3.2.1.52). Catalysed by hexosaminidase: HKW67_09205, HKW67_09295.
  GA2 => Lactosylceramide. GA2 + H2O <=> Lactosylceramide + N-Acetyl-D-galactosamine (R03492, EC 3.2.1.52). Catalysed by hexosaminidase: HKW67_09205, HKW67_09295.

This pathway is Sphingolipid metabolism - Gemmatimonas groenlandica.
KEGG pathway ggr00600
Class: Metabolism > Lipid metabolism
